Organism: Parazoarcus communis SWub3 = DSM 12120. Proteins placed by automatic annotation (unreviewed entries).

Member: ribonucleoside-diphosphate reductase (EC 1.17.4.1). Genes: DNK49_02375 (A0A323V0T6), DNK49_02370 (A0A323V0Y9)
  a 2'-deoxyribonucleoside 5'-diphosphate + [thioredoxin]-disulfide + H2O = a ribonucleoside 5'-diphosphate + [thioredoxin]-dithiol [RHEA:23252]

Pathway: DNA replication (genetic information processing) in Parazoarcus communis SWub3 = DSM 12120.
